Biosynthesis of unsaturated fatty acids - Luteolibacter sp. LG18
KEGG pathway lui01040
Organism: Luteolibacter sp. LG18 (Prokaryotes > Bacteria > Verrucomicrobiota > Luteolibacter)
Genes are placed on KEGG's reference pathway by orthology. The organism may not use every step.
Class: Metabolism > Lipid metabolism

## Reactions
Palmitoyl-CoA => Hexadecanoic acid. Palmitoyl-CoA + H2O <=> CoA + Hexadecanoic acid (R01274, EC 3.1.2.2, 3.1.2.-). Catalysed by acyl-CoA thioesterase I: llg_43270.
Stearoyl-CoA => Oleoyl-CoA. Stearoyl-CoA + 2 Ferrocytochrome b5 + Oxygen + 2 H+ <=> Oleoyl-CoA + 2 Ferricytochrome b5 + 2 H2O (R02222, EC 1.14.19.1). Catalysed by stearoyl-CoA desaturase (Delta-9 desaturase): llg_14250.
Palmitoyl-CoA => Palmitoleoyl-CoA. Palmitoyl-CoA + 2 Ferrocytochrome b5 + Oxygen + 2 H+ <=> Palmitoleoyl-CoA + 2 Ferricytochrome b5 + 2 H2O (R12173, EC 1.14.19.1). Catalysed by stearoyl-CoA desaturase (Delta-9 desaturase): llg_14250.
